Organism: Macaca mulatta

Ligands in cell-cell communication lists:
FLRT2: listed by ConnectomeDB2025; inferred from the human pair; PMID 34581723
TENM2: listed by ConnectomeDB2025; inferred from the human pair; PMID 24273166
TENM4: listed by ConnectomeDB2025; inferred from the human pair; PMID 24273166

Receptor: ADGRL2